STAT1: predicted functional interactions
Reactome functional interaction network. Organism: Homo sapiens.

STAT1 has a predicted functional interaction (classifier score) with ATF3 (0.91), ATG5 (0.91), CXCL10 (0.94), GATA3 (0.90), HDAC1 (0.89), IFIH1 (0.92), MYO6 (0.91), OVOL2 (0.88), PPARG (0.93), PTK2 (0.89), RAF1 (0.89), SOCS5 (0.91), STAT5A (0.92), TGFBR2 (0.88), USP22 (0.91).